DTTP biosynthesis in Paracoccus solventivorans

Class: Pyrimidine metabolism. Proteins placed by automatic annotation (unreviewed entries).

Member: thymidylate synthase (FAD) (EC 2.1.1.148). Genes: thyX (SAMN05444389_110108, A0A1M7J559)
  dUMP + (6R)-5,10-methylene-5,6,7,8-tetrahydrofolate + NADPH + H(+) = dTMP + (6S)-5,6,7,8-tetrahydrofolate + NADP(+) [RHEA:29043]
